Thiamine diphosphate biosynthesis in Diplodia corticola

Class: Cofactor biosynthesis. Proteins placed by automatic annotation (unreviewed entries).

Sub-pathway: thiamine diphosphate from thiamine
Step 1 of 1: thiamine diphosphokinase (EC 2.7.6.2). Genes: BKCO1_3800023 (A0A1J9RIR5)
  thiamine + ATP = thiamine diphosphate + AMP + H(+) [RHEA:11576]

Sub-pathway: thiamine phosphate from 4-amino-2-methyl-5-diphosphomethylpyrimidine and 4-methyl-5-(2-phosphoethyl)-thiazole
Step 1 of 1: thiamine phosphate synthase (EC 2.5.1.3); hydroxyethylthiazole kinase (EC 2.7.1.50). Genes: BKCO1_1300077 (A0A1J9R6B0)
  2-[(2R,5Z)-2-carboxy-4-methylthiazol-5(2H)-ylidene]ethyl phosphate + 4-amino-2-methyl-5-(diphosphooxymethyl)pyrimidine + 2 H(+) = thiamine phosphate + CO2 + diphosphate [RHEA:47844]
  4-methyl-5-(2-phosphooxyethyl)-thiazole + 4-amino-2-methyl-5-(diphosphooxymethyl)pyrimidine + H(+) = thiamine phosphate + diphosphate [RHEA:22328]
  2-(2-carboxy-4-methylthiazol-5-yl)ethyl phosphate + 4-amino-2-methyl-5-(diphosphooxymethyl)pyrimidine + 2 H(+) = thiamine phosphate + CO2 + diphosphate [RHEA:47848]
  5-(2-hydroxyethyl)-4-methylthiazole + ATP = 4-methyl-5-(2-phosphooxyethyl)-thiazole + ADP + H(+) [RHEA:24212]

Not placed at a step:
Member. Genes: BKCO1_1200066 (A0A1J9R461)
  N(6)-(pyridoxal phosphate)-L-lysyl-[4-amino-5-hydroxymethyl-2-methylpyrimidine phosphate synthase] + L-histidyl-[4-amino-5-hydroxymethyl-2-methylpyrimidine phosphate synthase] + 2 Fe(3+) + 4 H2O = L-lysyl-[4-amino-5-hydroxymethyl-2-methylpyrimidine phosphate synthase] + (2S)-2-amino-5-hydroxy-4-oxopentanoyl-[4-amino-5-hydroxymethyl-2-methylpyrimidine phosphate synthase] + 4-amino-2-methyl-5-(phosphooxymethyl)pyrimidine + 3-oxopropanoate + 2 Fe(2+) + 2 H(+) [RHEA:65756]
